Pathway: Arginine and proline metabolism - Leptospira biflexa serovar Patoc Patoc 1 (Paris)
KEGG pathway lbi00330
Organism: Leptospira biflexa serovar Patoc Patoc 1 (Paris) (Prokaryotes > Bacteria > Spirochaetota > Leptospira)
Derived from the reference map by orthology, which does not show that the pathway is active here.
Class: Metabolism > Amino acid metabolism

## Proline biosynthesis, glutamate => proline (module M00015, complete in this genome)
Step 1: L-Glutamate => L-Glutamyl 5-phosphate. ATP + L-Glutamate <=> ADP + L-Glutamyl 5-phosphate (R00239, EC 2.7.2.11). Catalysed by glutamate 5-kinase: proB (LEPBI_I1777).
Step 2: L-Glutamyl 5-phosphate => L-Glutamate 5-semialdehyde. L-Glutamate 5-semialdehyde + Orthophosphate + NADP+ <=> L-Glutamyl 5-phosphate + NADPH + H+ (R03313, EC 1.2.1.41). Catalysed by glutamate-5-semialdehyde dehydrogenase: proA (LEPBI_I1778).
Step 3: L-Glutamate 5-semialdehyde <=> (S)-1-Pyrroline-5-carboxylate. L-Glutamate 5-semialdehyde <=> (S)-1-Pyrroline-5-carboxylate + H2O (R03314). Non-enzymatic.
Step 4: (S)-1-Pyrroline-5-carboxylate <=> L-Proline. L-Proline + NADP+ <=> (S)-1-Pyrroline-5-carboxylate + NADPH + H+ (R01251, EC 1.5.1.2). Catalysed by pyrroline-5-carboxylate reductase: proC (LEPBI_I1336).

## Polyamine biosynthesis, arginine => agmatine => putrescine => spermidine (module M00133, partly present)
Step 1: L-Arginine => Agmatine. L-Arginine <=> Agmatine + CO2 (R00566, EC 4.1.1.19). Catalysed by arginine decarboxylase: LEPBI_I0693.
Step 2: Agmatine => Putrescine. Reaction R01157. No gene is listed for this step.
Step 3: New starting compound: S-Adenosyl-L-methionine => S-Adenosylmethioninamine. S-Adenosyl-L-methionine + H+ <=> S-Adenosylmethioninamine + CO2 (R00178, EC 4.1.1.50). Catalysed by S-adenosylmethionine decarboxylase: speD (LEPBI_I2285).
Step 4: S-Adenosylmethioninamine + Putrescine => Spermidine. S-Adenosylmethioninamine + Putrescine <=> 5'-Methylthioadenosine + Spermidine (R01920, EC 2.5.1.16). Catalysed by spermidine synthase: speE (LEPBI_II0106).

## Further reactions
- N4-Acetylaminobutanal => 4-Acetamidobutanoate. N4-Acetylaminobutanal + NAD+ + H2O <=> 4-Acetamidobutanoate + NADH + H+ (R05050, EC 1.2.1.3). Catalysed by aldehyde dehydrogenase (NAD+): LEPBI_I2943.
- (S)-1-Pyrroline-5-carboxylate <=> L-Proline. L-Proline + NAD+ <=> (S)-1-Pyrroline-5-carboxylate + NADH + H+ (R01248, EC 1.5.1.2). Catalysed by pyrroline-5-carboxylate reductase: proC.
- 4-Aminobutyraldehyde => 4-Aminobutanoate. 4-Aminobutyraldehyde + NADP+ + H2O <=> 4-Aminobutanoate + NADPH + H+ (R01986, EC 1.2.1.3). Catalysed by aldehyde dehydrogenase (NAD+): LEPBI_I2943.
- 4-Aminobutyraldehyde => 4-Aminobutanoate. 4-Aminobutyraldehyde + NAD+ + H2O <=> 4-Aminobutanoate + NADH + H+ (R02549, EC 1.2.1.3). Catalysed by aldehyde dehydrogenase (NAD+): LEPBI_I2943.
- L-1-Pyrroline-3-hydroxy-5-carboxylate => Hydroxyproline. Hydroxyproline + NAD+ <=> L-1-Pyrroline-3-hydroxy-5-carboxylate + NADH + H+ (R03291, EC 1.5.1.2). Catalysed by pyrroline-5-carboxylate reductase: proC.
- L-1-Pyrroline-3-hydroxy-5-carboxylate => Hydroxyproline. Hydroxyproline + NADP+ <=> L-1-Pyrroline-3-hydroxy-5-carboxylate + NADPH + H+ (R03293, EC 1.5.1.2). Catalysed by pyrroline-5-carboxylate reductase: proC.
- L-erythro-4-Hydroxyglutamate => (4R)-4-Hydroxy-2-oxoglutarate. L-erythro-4-Hydroxyglutamate + 2-Oxoglutarate <=> (4R)-4-Hydroxy-2-oxoglutarate + L-Glutamate (R05052, EC 2.6.1.1). Catalysed by aspartate aminotransferase: aatA (LEPBI_I2543).
- Peptide => L-Proline. Peptide + H2O <=> L-Proline + Peptide (R00135, EC 3.4.11.5). Catalysed by proline iminopeptidase: LEPBI_I1145.

## Modules complete in this genome
- Proline biosynthesis, glutamate => proline (M00015)
